Pathway: Lysine biosynthesis - Tenacibaculum ovolyticum
KEGG pathway tov00300
Organism: Tenacibaculum ovolyticum (Prokaryotes > Bacteria > Bacteroidota > Tenacibaculum)
Genes are placed on KEGG's reference pathway by orthology. The organism may not use every step.
Class: Metabolism > Amino acid metabolism

## Lysine biosynthesis, DAP aminotransferase pathway, aspartate => lysine (module M00527, complete in this genome)
1) L-Aspartate => 4-Phospho-L-aspartate. ATP + L-Aspartate <=> ADP + 4-Phospho-L-aspartate (R00480, EC 2.7.2.4). Catalysed by aspartate kinase: PG911_18050; bifunctional aspartokinase / homoserine dehydrogenase 1: thrA (PG911_10660), thrA (PG911_06175).
2) 4-Phospho-L-aspartate => L-Aspartate 4-semialdehyde. L-Aspartate 4-semialdehyde + Orthophosphate + NADP+ <=> 4-Phospho-L-aspartate + NADPH + H+ (R02291, EC 1.2.1.11). Catalysed by aspartate-semialdehyde dehydrogenase: PG911_00780.
3) L-Aspartate 4-semialdehyde => (2S,4S)-4-Hydroxy-2,3,4,5-tetrahydrodipicolinate. L-Aspartate 4-semialdehyde + Pyruvate <=> (2S,4S)-4-Hydroxy-2,3,4,5-tetrahydrodipicolinate + H2O (R10147, EC 4.3.3.7). Catalysed by 4-hydroxy-tetrahydrodipicolinate synthase: PG911_04955, dapA (PG911_10825).
4) (2S,4S)-4-Hydroxy-2,3,4,5-tetrahydrodipicolinate => 2,3,4,5-Tetrahydrodipicolinate. 2,3,4,5-Tetrahydrodipicolinate + NAD+ + H2O <=> (2S,4S)-4-Hydroxy-2,3,4,5-tetrahydrodipicolinate + NADH + H+ (R04198, EC 1.17.1.8). Catalysed by 4-hydroxy-tetrahydrodipicolinate reductase: dapB (PG911_13340). Alternatively: 2,3,4,5-Tetrahydrodipicolinate + NADP+ + H2O <=> (2S,4S)-4-Hydroxy-2,3,4,5-tetrahydrodipicolinate + NADPH + H+ (R04199, EC 1.17.1.8). Catalysed by 4-hydroxy-tetrahydrodipicolinate reductase: dapB.
5) 2,3,4,5-Tetrahydrodipicolinate <=> LL-2,6-Diaminoheptanedioate. LL-2,6-Diaminoheptanedioate + 2-Oxoglutarate <=> 2,3,4,5-Tetrahydrodipicolinate + L-Glutamate + H2O (R07613, EC 2.6.1.83). Catalysed by LL-diaminopimelate aminotransferase: PG911_15600.
6) LL-2,6-Diaminoheptanedioate <=> meso-2,6-Diaminoheptanedioate (R02735, EC 5.1.1.7). Catalysed by diaminopimelate epimerase: dapF (PG911_10900).
7) meso-2,6-Diaminoheptanedioate => L-Lysine. meso-2,6-Diaminoheptanedioate <=> L-Lysine + CO2 (R00451, EC 4.1.1.20). Catalysed by diaminopimelate decarboxylase: lysA (PG911_13115).

## Lysine biosynthesis, succinyl-DAP pathway, aspartate => lysine (module M00016, partly present)
1) L-Aspartate => 4-Phospho-L-aspartate. Reaction R00480 (PG911_18050, thrA), as in step 1 of module M00527.
2) 4-Phospho-L-aspartate => L-Aspartate 4-semialdehyde. Reaction R02291 (PG911_00780), as in step 2 of module M00527.
3) L-Aspartate 4-semialdehyde => (2S,4S)-4-Hydroxy-2,3,4,5-tetrahydrodipicolinate. Reaction R10147 (PG911_04955, dapA), as in step 3 of module M00527.
4) (2S,4S)-4-Hydroxy-2,3,4,5-tetrahydrodipicolinate => 2,3,4,5-Tetrahydrodipicolinate. Reaction R04198 (dapB), as in step 4 of module M00527. Alternatively: Reaction R04199 (dapB), as in step 4 of module M00527.
5) 2,3,4,5-Tetrahydrodipicolinate => N-Succinyl-2-L-amino-6-oxoheptanedioate. Succinyl-CoA + 2,3,4,5-Tetrahydrodipicolinate + H2O <=> CoA + N-Succinyl-2-L-amino-6-oxoheptanedioate (R04365, EC 2.3.1.117). Catalysed by 2,3,4,5-tetrahydropyridine-2,6-dicarboxylate N-succinyltransferase: PG911_09975.
6) N-Succinyl-2-L-amino-6-oxoheptanedioate <=> N-Succinyl-LL-2,6-diaminoheptanedioate. N-Succinyl-LL-2,6-diaminoheptanedioate + 2-Oxoglutarate <=> N-Succinyl-2-L-amino-6-oxoheptanedioate + L-Glutamate (R04475, EC 2.6.1.17). Catalysed by acetylornithine/N-succinyldiaminopimelate aminotransferase: PG911_13190, PG911_13245.
7) N-Succinyl-LL-2,6-diaminoheptanedioate => LL-2,6-Diaminoheptanedioate. Reaction R02734. No gene is listed for this step.
8) LL-2,6-Diaminoheptanedioate <=> meso-2,6-Diaminoheptanedioate. Reaction R02735 (dapF), as in step 6 of module M00527.
9) meso-2,6-Diaminoheptanedioate => L-Lysine. Reaction R00451 (lysA), as in step 7 of module M00527.

## Further reactions
* meso-2,6-Diaminoheptanedioate => UDP-N-acetylmuramoyl-L-alanyl-gamma-D-glutamyl-meso-2,6-diaminopimelate. ATP + UDP-N-acetylmuramoyl-L-alanyl-D-glutamate + meso-2,6-Diaminoheptanedioate <=> ADP + Orthophosphate + UDP-N-acetylmuramoyl-L-alanyl-gamma-D-glutamyl-meso-2,6-diaminopimelate (R02788, EC 6.3.2.13). Catalysed by UDP-N-acetylmuramoyl-L-alanyl-D-glutamate--2,6-diaminopimelate ligase: PG911_02990.
* UDP-N-acetylmuramoyl-L-alanyl-gamma-D-glutamyl-meso-2,6-diaminopimelate => UDP-N-acetylmuramoyl-L-alanyl-D-glutamyl-6-carboxy-L-lysyl-D-alanyl-D-alanine. ATP + UDP-N-acetylmuramoyl-L-alanyl-gamma-D-glutamyl-meso-2,6-diaminopimelate + D-Alanyl-D-alanine <=> ADP + Orthophosphate + UDP-N-acetylmuramoyl-L-alanyl-D-glutamyl-6-carboxy-L-lysyl-D-alanyl-D-alanine (R04617, EC 6.3.2.10). Catalysed by UDP-N-acetylmuramoyl-tripeptide--D-alanyl-D-alanine ligase: PG911_16155.
* L-Homoserine <=> L-Aspartate 4-semialdehyde. L-Homoserine + NAD+ <=> L-Aspartate 4-semialdehyde + NADH + H+ (R01773, EC 1.1.1.3). Catalysed by homoserine dehydrogenase: PG911_16625; bifunctional aspartokinase / homoserine dehydrogenase 1: thrA.
* L-Homoserine <=> L-Aspartate 4-semialdehyde. L-Homoserine + NADP+ <=> L-Aspartate 4-semialdehyde + NADPH + H+ (R01775, EC 1.1.1.3). Catalysed by homoserine dehydrogenase: PG911_16625; bifunctional aspartokinase / homoserine dehydrogenase 1: thrA.

## Modules complete in this genome
* Lysine biosynthesis, DAP aminotransferase pathway, aspartate => lysine (M00527)
